Benzoate degradation - Pantoea piersonii
KEGG pathway kpie00362
Organism: Pantoea piersonii (Prokaryotes > Bacteria > Enterobacteria > Pantoea)
The steps and any description are KEGG's general ones. This genome's genes are matched to them by orthology.
Class: Metabolism > Xenobiotics biodegradation and metabolism

Reactions:
  2-Hydroxymuconate <=> gamma-Oxalocrotonate (R03966, EC 5.3.2.6). Catalysed by 4-oxalocrotonate tautomerase: N5580_08405.
  3-Oxoadipyl-CoA => Succinyl-CoA + Acetyl-CoA. Succinyl-CoA + Acetyl-CoA <=> CoA + 3-Oxoadipyl-CoA (R00829, EC 2.3.1.16). Catalysed by acetyl-CoA acyltransferase: fadI (N5580_05235), fadA (N5580_17200).
  2-Carboxy-2,5-dihydro-5-oxofuran-2-acetate <=> 2-Oxo-2,3-dihydrofuran-5-acetate. 2-Carboxy-2,5-dihydro-5-oxofuran-2-acetate <=> 2-Oxo-2,3-dihydrofuran-5-acetate + CO2 (R03470, EC 4.1.1.44). Catalysed by 4-carboxymuconolactone decarboxylase: N5580_19430.
  Parapyruvate => Pyruvate. Parapyruvate <=> 2 Pyruvate (R00008, EC 4.1.3.17). Catalysed by 4-hydroxy-4-methyl-2-oxoglutarate aldolase: N5580_20055.
  3-Hydroxypimeloyl-CoA => 3-Oxopimeloyl-CoA. 3-Hydroxypimeloyl-CoA + NAD+ <=> 3-Oxopimeloyl-CoA + NADH + H+ (R05305, EC 1.1.1.35). Catalysed by 3-hydroxyacyl-CoA dehydrogenase / enoyl-CoA hydratase / 3-hydroxybutyryl-CoA epimerase: fadJ (N5580_05240); 3-hydroxyacyl-CoA dehydrogenase / enoyl-CoA hydratase / 3-hydroxybutyryl-CoA epimerase / enoyl-CoA isomerase: fadB (N5580_17195).
  3-Oxopimeloyl-CoA => Glutaryl-CoA. 3-Oxopimeloyl-CoA + CoA <=> Glutaryl-CoA + Acetyl-CoA (R05586, EC 2.3.1.16). Catalysed by acetyl-CoA acyltransferase: fadI, fadA.
  Crotonoyl-CoA => (S)-3-Hydroxybutanoyl-CoA. (S)-3-Hydroxybutanoyl-CoA <=> Crotonoyl-CoA + H2O (R03026, EC 4.2.1.17). Catalysed by 3-hydroxyacyl-CoA dehydrogenase / enoyl-CoA hydratase / 3-hydroxybutyryl-CoA epimerase: fadJ; 3-hydroxyacyl-CoA dehydrogenase / enoyl-CoA hydratase / 3-hydroxybutyryl-CoA epimerase / enoyl-CoA isomerase: fadB.
  Acetoacetyl-CoA => Acetyl-CoA. 2 Acetyl-CoA <=> CoA + Acetoacetyl-CoA (R00238, EC 2.3.1.16). Catalysed by acetyl-CoA acyltransferase: fadI, fadA.
  (1E)-4-Oxobut-1-ene-1,2,4-tricarboxylate => 4-Carboxy-4-hydroxy-2-oxoadipate. 4-Carboxy-4-hydroxy-2-oxoadipate <=> (1E)-4-Oxobut-1-ene-1,2,4-tricarboxylate + H2O (R04478, EC 4.2.1.83). Catalysed by 4-oxalomesaconate hydratase: galB (N5580_20060).
  4-Carboxy-4-hydroxy-2-oxoadipate <=> Oxaloacetate + Pyruvate (R00350, EC 4.1.3.17). Catalysed by 4-hydroxy-4-methyl-2-oxoglutarate aldolase: N5580_20055.
  (1E)-4-Oxobut-1-ene-1,2,4-tricarboxylate <=> (1E,3E)-4-Hydroxybuta-1,3-diene-1,2,4-tricarboxylate (R07839, EC 5.3.2.8). Catalysed by 4-oxalomesaconate tautomerase: N5580_20050.
